Organism: Zea mays CML228
Source: MaizeGDB_E2P2_CML228 E2P2 pathway table (computationally predicted pathway/genome database)

Reactions in order:
1. β-D-fructofuranose 6-phosphate + D-glyceraldehyde 3-phosphate <=> D-erythrose 4-phosphate + D-xylulose 5-phosphate (EC 2.2.1.1)
   enzyme: transketolase, encoded by Zm00022ab087530, Zm00022ab243320, Zm00022ab383900, Zm00022ab395010
2. β-D-fructofuranose 6-phosphate + D-erythrose 4-phosphate <=> D-sedoheptulose 7-phosphate + D-glyceraldehyde 3-phosphate (EC 2.2.1.2)
   enzyme: transaldolase, encoded by Zm00022ab144320, Zm00022ab174530, Zm00022ab370330
3. D-sedoheptulose 7-phosphate + D-glyceraldehyde 3-phosphate <=> D-ribose 5-phosphate + D-xylulose 5-phosphate (EC 2.2.1.1)
   enzyme: transketolase, encoded by Zm00022ab087530, Zm00022ab243320, Zm00022ab383900, Zm00022ab395010
4. D-ribose 5-phosphate <=> D-ribulose 5-phosphate (EC 5.3.1.6)
   enzyme: ribose-5-phosphate isomerase, encoded by Zm00022ab030120, Zm00022ab164120, Zm00022ab216080, Zm00022ab306470
5. D-xylulose 5-phosphate <=> D-ribulose 5-phosphate (EC 5.1.3.1)
   enzyme: ribulose-phosphate 3-epimerase, encoded by Zm00022ab005530, Zm00022ab323670, Zm00022ab407910
   follows step 3
6. D-ribulose 5-phosphate + ATP => H+ + D-ribulose-1,5-bisphosphate + ADP (EC 2.7.1.19)
   enzyme: phosphoribulokinase, encoded by Zm00022ab072450, Zm00022ab190480, Zm00022ab255380
   follows step 4
7. D-ribulose-1,5-bisphosphate + CO2 + H2O => 2 3-phospho-D-glycerate + 2 H+ (EC 4.1.1.39)
   enzyme: ribulose-bisphosphate carboxylase, encoded by Zm00022ab025530, Zm00022ab026040, Zm00022ab093310, Zm00022ab106300, Zm00022ab200080, Zm00022ab286770, Zm00022ab441690, Zm00022ab454300, Zm00022ab455120, Zm00022ab456250, Zm00022ab456480, Zm00022ab462200, Zm00022ab463350
8. 3-phospho-D-glycerate <=> 2-phospho-D-glycerate (EC 5.4.2.12)
   enzyme: phosphoglycerate mutase (2,3-diphosphoglycerate-independent), encoded by Zm00022ab015740, Zm00022ab031860, Zm00022ab036840, Zm00022ab139060, Zm00022ab151220, Zm00022ab374540, Zm00022ab416660
9. 2-phospho-D-glycerate <=> phosphoenolpyruvate + H2O (EC 4.2.1.11)
   enzyme: phosphopyruvate hydratase, encoded by Zm00022ab000520, Zm00022ab011810, Zm00022ab023050, Zm00022ab027930, Zm00022ab261320, Zm00022ab275140, Zm00022ab317000, Zm00022ab362880, Zm00022ab383780, Zm00022ab403290, Zm00022ab455750
   follows step 7
10. H+ + phosphoenolpyruvate + ADP => pyruvate + ATP (EC 2.7.1.40)
   enzyme: pyruvate kinase, encoded by Zm00022ab023900, Zm00022ab052800, Zm00022ab061160, Zm00022ab066690, Zm00022ab130500, Zm00022ab159270, Zm00022ab170040, Zm00022ab199410, Zm00022ab306670, Zm00022ab395700, Zm00022ab412250, Zm00022ab440340
   follows step 7

Genes (60): Zm00022ab087530, Zm00022ab243320, Zm00022ab383900, Zm00022ab395010, Zm00022ab144320, Zm00022ab174530, Zm00022ab370330, Zm00022ab030120, Zm00022ab164120, Zm00022ab216080, Zm00022ab306470, Zm00022ab005530, Zm00022ab323670, Zm00022ab407910, Zm00022ab072450, Zm00022ab190480, Zm00022ab255380, Zm00022ab025530, Zm00022ab026040, Zm00022ab093310, Zm00022ab106300, Zm00022ab200080, Zm00022ab286770, Zm00022ab441690, Zm00022ab454300, Zm00022ab455120, Zm00022ab456250, Zm00022ab456480, Zm00022ab462200, Zm00022ab463350, Zm00022ab015740, Zm00022ab031860, Zm00022ab036840, Zm00022ab139060, Zm00022ab151220, Zm00022ab374540, Zm00022ab416660, Zm00022ab000520, Zm00022ab011810, Zm00022ab023050, Zm00022ab027930, Zm00022ab261320, Zm00022ab275140, Zm00022ab317000, Zm00022ab362880, Zm00022ab383780, Zm00022ab403290, Zm00022ab455750, Zm00022ab023900, Zm00022ab052800, Zm00022ab061160, Zm00022ab066690, Zm00022ab130500, Zm00022ab159270, Zm00022ab170040, Zm00022ab199410, Zm00022ab306670, Zm00022ab395700, Zm00022ab412250, Zm00022ab440340

Pathway name: Rubisco shunt

Identifier: PWY-5723
Pathway class: Generation of Precursor Metabolites and Energy
Linked pathways: pyruvate -> pyruvate decarboxylation to acetyl CoA
Evidence in the reference record: computational

Summary (from the reference record of this pathway):
Oil is a major carbon reserve in most plant seeds. Conversion of carbohydrates to oil is generally achieved by glycolysis I (from glucose 6-phosphate) and glycolysis IV (plant cytosol). Pyruvate, the end product of glycolysis, is further decarboxylated to acetyl-CoA, the precursor for fatty acid and oil biosynthesis. However, in the process, one-third of carbon is lost as CO2. An elegant experiment recently reported by Schwender et. al.[PMID 15592419], illustrated the existence of a Rubisco shunt. Comparing to glycolysis, the Rubisco shunt results in an increase of carbon conversion efficiency, yielding 20% more acetyl-CoA with 40% less carbon loss. They further showed that in oilseed rape, the Rubisco shunt is responsible for the production of 37% -75% of phosphoglycerate in the developing embryo. There are three stages in the Rubisco shunt. Stage I is composed of the non-oxidative pentose phosphate pathway (in reverse direction of what is shown in pentose phosphate pathway (non-oxidative branch)), where a series re-arrangement of carbon skeleton converts the six-carbon sugar fructose-6-phosphate to the five-carbon sugar ribulose-5-phosphate. Ribulose-5-phosphate is further converted to ribulose-1,5-bisphosphate. The net change is: 5 fructose-6-phosphate = 6 ribulose-1,5-bisphosphate Stage II is catalyzed by the carboxylase activity of Rubisco, which fixes one molecule CO2 with one molecule ribulose-1,5-bisphosphate yielding two molecules three-carbon phosphoglycerate. The net change is: 6 ribulose-1,5-bisphosphate + 6 CO2 = 12 phosphoglycerate In stage III, phosphoglycerate is converted to pyruvate via the later steps of glycolysis. Pyruvate is further metabolized to acetyl-CoA which fuels fatty acid biosynthesis (fatty acid biosynthesis initiation I and seed oil (diacylglycerol and triacylglycerol biosynthesis) accumulation. The net change is: 12 phosphoglycerate = 12 acetyl-CoA + 12 CO2 Overall, the net carbon stoichiometry via Rubisco shunt is: 5 fructose-6-phosphate = 12 acetyl-CoA + 6 CO2 Comparing to glycolysis: 5 fructose-6-phosphate = 10 acetyl-CoA + 10 CO2 Thus Rubisco shunt allows the conversion of carbohydrate into 20% more acetyl-CoA than glycolysis, and has 40% less carbon loss as CO2. Note that there is no active Calvin-Benson-Bassham cycle following the Rubisco step in developing seeds. This allows the continuation of Rubisco shunt to stage III. The whole pathway is located in the plastid.
